Pathway: Valine, leucine and isoleucine biosynthesis - Flavobacterium dauae
KEGG pathway fda00290
Organism: Flavobacterium dauae (Prokaryotes > Bacteria > Bacteroidota > Flavobacterium)
Projected from a reference pathway through KEGG orthologs, so not all of it need apply to this organism.
Class: Metabolism > Amino acid metabolism

Reactions
3-Methyl-2-oxobutanoic acid => L-Valine. L-Valine + 2-Oxoglutarate <=> 3-Methyl-2-oxobutanoic acid + L-Glutamate (R01214, EC 2.6.1.42). Catalysed by branched-chain amino acid aminotransferase: NU10_05520, NU10_09130.
(S)-3-Methyl-2-oxopentanoic acid => L-Isoleucine. L-Isoleucine + 2-Oxoglutarate <=> (S)-3-Methyl-2-oxopentanoic acid + L-Glutamate (R02199, EC 2.6.1.42). Catalysed by branched-chain amino acid aminotransferase: NU10_05520, NU10_09130.
3-Methyl-2-oxobutanoic acid => L-Valine. L-Valine + H2O + NAD+ <=> 3-Methyl-2-oxobutanoic acid + Ammonia + NADH + H+ (R01434, EC 1.4.1.9). Catalysed by leucine dehydrogenase: NU10_09565.
(S)-3-Methyl-2-oxopentanoic acid => L-Isoleucine. L-Isoleucine + NAD+ + H2O <=> (S)-3-Methyl-2-oxopentanoic acid + Ammonia + NADH + H+ (R02196, EC 1.4.1.9). Catalysed by leucine dehydrogenase: NU10_09565.
L-Leucine <=> 4-Methyl-2-oxopentanoate. L-Leucine + H2O + NAD+ <=> 4-Methyl-2-oxopentanoate + Ammonia + NADH + H+ (R01088, EC 1.4.1.9). Catalysed by leucine dehydrogenase: NU10_09565.
L-Leucine <=> 4-Methyl-2-oxopentanoate. L-Leucine + 2-Oxoglutarate <=> 4-Methyl-2-oxopentanoate + L-Glutamate (R01090, EC 2.6.1.42). Catalysed by branched-chain amino acid aminotransferase: NU10_05520, NU10_09130.
